Pathway: Pyrimidine metabolism - Cohnella candida
KEGG pathway coh00240
Organism: Cohnella candida (Prokaryotes > Bacteria > Bacilli > Cohnella)
The steps and any description are KEGG's general ones. This genome's genes are matched to them by orthology.
Class: Metabolism > Nucleotide metabolism

[Pyrimidine deoxyribonucleotide biosynthesis, UDP => dTTP (module M00938, complete in this genome)]
1. UDP => dUDP. dUDP + Thioredoxin disulfide + H2O <=> Thioredoxin + UDP (R02018, EC 1.17.4.1). Catalysed by ribonucleoside-diphosphate reductase alpha chain: EAV92_11190, nrdE (EAV92_18730); ribonucleoside-diphosphate reductase beta chain: nrdF (EAV92_18725).
2. dUDP <=> dUTP. ATP + dUDP <=> ADP + dUTP (R02331, EC 2.7.4.6). Catalysed by nucleoside-diphosphate kinase: EAV92_09155.
3. dUTP => dUMP. dUTP + H2O <=> dUMP + Diphosphate (R02100, EC 3.6.1.23). Catalysed by dUTP diphosphatase: EAV92_05280.
4. dUMP => dTMP. dUMP + 5,10-Methylenetetrahydrofolate <=> Dihydrofolate + dTMP (R02101, EC 2.1.1.45). Catalysed by thymidylate synthase: EAV92_08295.
5. dTMP => dTDP. ATP + dTMP <=> ADP + dTDP (R02094, EC 2.7.4.9). Catalysed by dTMP kinase: EAV92_19645.
6. dTDP <=> dTTP. ATP + dTDP <=> ADP + dTTP (R02093, EC 2.7.4.6). Catalysed by nucleoside-diphosphate kinase: EAV92_09155.

[Pyrimidine ribonucleotide biosynthesis, UMP => UDP/UTP,CDP/CTP (module M00052, complete in this genome)]
1. UMP <=> UDP. ATP + UMP <=> ADP + UDP (R00158, EC 2.7.4.22). Catalysed by uridylate kinase: EAV92_05170.
2. UDP <=> UTP. ATP + UDP <=> ADP + UTP (R00156, EC 2.7.4.6). Catalysed by nucleoside-diphosphate kinase: EAV92_09155.
3. UTP => CTP. ATP + UTP + Ammonia <=> ADP + Orthophosphate + CTP (R00571, EC 6.3.4.2). Catalysed by CTP synthase: EAV92_20350. Alternatively: ATP + UTP + L-Glutamine + H2O <=> ADP + Orthophosphate + CTP + L-Glutamate (R00573, EC 6.3.4.2). Catalysed by CTP synthase: EAV92_20350.
4. CTP <=> CDP. ATP + CDP <=> ADP + CTP (R00570, EC 2.7.4.6). Catalysed by nucleoside-diphosphate kinase: EAV92_09155.

[Deoxyribonucleotide biosynthesis, ADP/GDP/CDP/UDP => dATP/dGTP/dCTP/dUTP (module M00053, complete in this genome)]
1. ADP => dADP. dADP + Thioredoxin disulfide + H2O <=> Thioredoxin + ADP (R02017, EC 1.17.4.1). Catalysed by ribonucleoside-diphosphate reductase alpha chain: EAV92_11190, nrdE; ribonucleoside-diphosphate reductase beta chain: nrdF.
2. dADP => dATP. ATP + dADP <=> ADP + dATP (R01137, EC 2.7.4.6). Catalysed by nucleoside-diphosphate kinase: EAV92_09155.
3. New starting compound: GDP => dGDP. dGDP + Thioredoxin disulfide + H2O <=> GDP + Thioredoxin (R02019, EC 1.17.4.1). Catalysed by ribonucleoside-diphosphate reductase alpha chain: EAV92_11190, nrdE; ribonucleoside-diphosphate reductase beta chain: nrdF.
4. dGDP => dGTP. ATP + dGDP <=> ADP + dGTP (R01857, EC 2.7.4.6). Catalysed by nucleoside-diphosphate kinase: EAV92_09155.
5. New starting compound: CDP => dCDP. dCDP + Thioredoxin disulfide + H2O <=> Thioredoxin + CDP (R02024, EC 1.17.4.1). Catalysed by ribonucleoside-diphosphate reductase alpha chain: EAV92_11190, nrdE; ribonucleoside-diphosphate reductase beta chain: nrdF.
6. dCDP <=> dCTP. ATP + dCDP <=> ADP + dCTP (R02326, EC 2.7.4.6). Catalysed by nucleoside-diphosphate kinase: EAV92_09155.
7. New starting compound: UDP => dUDP. Reaction R02018 (EAV92_11190, nrdE, nrdF), as in step 1 of module M00938.
8. dUDP <=> dUTP. Reaction R02331 (EAV92_09155), as in step 2 of module M00938.

[De novo pyrimidine biosynthesis, glutamine (+ PRPP) => UMP (module M00051, partly present)]
1. L-Glutamine => Carbamoyl phosphate. 2 ATP + L-Glutamine + HCO3- + H2O <=> 2 ADP + Orthophosphate + L-Glutamate + Carbamoyl phosphate (R00575, EC 6.3.5.5). Catalysed by carbamoyl-phosphate synthase large subunit: EAV92_04110; carbamoyl-phosphate synthase small subunit: EAV92_04105.
2. Carbamoyl phosphate => N-Carbamoyl-L-aspartate. Carbamoyl phosphate + L-Aspartate <=> Orthophosphate + N-Carbamoyl-L-aspartate (R01397, EC 2.1.3.2). Catalysed by aspartate carbamoyltransferase catalytic subunit: pyrB (EAV92_21360).
3. N-Carbamoyl-L-aspartate <=> (S)-Dihydroorotate. (S)-Dihydroorotate + H2O <=> N-Carbamoyl-L-aspartate (R01993, EC 3.5.2.3). Catalysed by dihydroorotase: EAV92_04100.
4. (S)-Dihydroorotate <=> Orotate. (S)-Dihydroorotate + Quinone <=> Orotate + Hydroquinone (R01868, EC 1.3.5.2). Catalysed by dihydroorotate dehydrogenase: EAV92_11395.
5. Orotate + 5-Phospho-alpha-D-ribose 1-diphosphate <=> Orotidine 5'-phosphate. Orotidine 5'-phosphate + Diphosphate <=> Orotate + 5-Phospho-alpha-D-ribose 1-diphosphate (R01870, EC 2.4.2.10). Catalysed by orotate phosphoribosyltransferase: EAV92_04120.
6. Orotidine 5'-phosphate => UMP. Orotidine 5'-phosphate <=> UMP + CO2 (R00965, EC 4.1.1.23). Catalysed by orotidine-5'-phosphate decarboxylase: EAV92_04115.

[Further reactions]
- (Z)-3-Ureidoacrylate peracid => (Z)-3-Peroxyaminoacrylate. (Z)-3-Ureidoacrylate peracid + H2O <=> (Z)-3-Peroxyaminoacrylate + Carbamate (R09947, EC 3.5.1.110). Catalysed by ureidoacrylate peracid hydrolase: EAV92_23070.
- Uracil => UMP. UMP + Diphosphate <=> Uracil + 5-Phospho-alpha-D-ribose 1-diphosphate (R00966, EC 2.4.2.9). Catalysed by uracil phosphoribosyltransferase: EAV92_17645; pyrimidine operon attenuation protein / uracil phosphoribosyltransferase: pyrR (EAV92_04095).
- Uridine => UMP. ATP + Uridine <=> ADP + UMP (R00964, EC 2.7.1.48). Catalysed by uridine kinase: EAV92_11280.
- Uridine => UMP. UTP + Uridine <=> UDP + UMP (R00967). Catalysed by uridine kinase: EAV92_11280.
- Uridine => UMP. GTP + Uridine <=> GDP + UMP (R00968, EC 2.7.1.48). Catalysed by uridine kinase: EAV92_11280.
- Uridine => UMP. ITP + Uridine <=> IDP + UMP (R00970). Catalysed by uridine kinase: EAV92_11280.
- Uridine <=> Uracil. Uridine + Orthophosphate <=> Uracil + alpha-D-Ribose 1-phosphate (R01876, EC 2.4.2.2). Catalysed by pyrimidine-nucleoside phosphorylase: EAV92_11570; purine/pyrimidine-nucleoside phosphorylase: EAV92_14420.
- Uridine => UMP. dGTP + Uridine <=> dGDP + UMP (R01880). Catalysed by uridine kinase: EAV92_11280.
- Uridine => UMP. dTTP + Uridine <=> dTDP + UMP (R02097). Catalysed by uridine kinase: EAV92_11280.
- Uridine => UMP. dCTP + Uridine <=> dCDP + UMP (R02327). Catalysed by uridine kinase: EAV92_11280.
- Uridine => UMP. dUTP + Uridine <=> dUDP + UMP (R02332). Catalysed by uridine kinase: EAV92_11280.
- dUMP => dUDP. ATP + dUMP <=> ADP + dUDP (R02098, EC 2.7.4.9). Catalysed by dTMP kinase: EAV92_19645.
- dUMP => Deoxyuridine. dUMP + H2O <=> Deoxyuridine + Orthophosphate (R02102, EC 3.1.3.89). Catalysed by 5'-deoxynucleotidase: EAV92_02090.
- Deoxyuridine => dUMP. ATP + Deoxyuridine <=> ADP + dUMP (R02099, EC 2.7.1.21). Catalysed by thymidine kinase: EAV92_10285.
- Deoxyuridine <=> Uracil. Deoxyuridine + Orthophosphate <=> Uracil + 2-Deoxy-D-ribose 1-phosphate (R02484, EC 2.4.2.2). Catalysed by pyrimidine-nucleoside phosphorylase: EAV92_11570.
- dTMP => Thymidine. dTMP + H2O <=> Thymidine + Orthophosphate (R01569, EC 3.1.3.89). Catalysed by 5'-deoxynucleotidase: EAV92_02090.
- Thymidine => dTMP. ATP + Thymidine <=> ADP + dTMP (R01567, EC 2.7.1.21). Catalysed by thymidine kinase: EAV92_10285.
- Thymidine <=> Thymine + 2-Deoxy-D-ribose 1-phosphate. Thymidine + Orthophosphate <=> Thymine + 2-Deoxy-D-ribose 1-phosphate (R01570, EC 2.4.2.2). Catalysed by pyrimidine-nucleoside phosphorylase: EAV92_11570; purine/pyrimidine-nucleoside phosphorylase: EAV92_14420.
- dTTP => dTMP. dTTP + H2O <=> dTMP + Diphosphate (R11323, EC 3.6.1.-). Catalysed by nucleoside triphosphate pyrophosphatase: EAV92_11920.
- Ureidoacrylate => Aminoacrylate + Carbamate. Ureidoacrylate + H2O <=> Aminoacrylate + Carbamate (R09980, EC 3.5.1.110). Catalysed by ureidoacrylate peracid hydrolase: EAV92_23070.
- UTP => UMP. UTP + H2O <=> UMP + Diphosphate (R00662, EC 3.6.1.-). Catalysed by nucleoside triphosphate pyrophosphatase: EAV92_11920.
- CTP => CMP. CTP + H2O <=> CMP + Diphosphate (R00515, EC 3.6.1.-). Catalysed by nucleoside triphosphate pyrophosphatase: EAV92_11920.
- Cytosine <=> Cytidine. Cytidine + Orthophosphate <=> Cytosine + alpha-D-Ribose 1-phosphate (R02296, EC 2.4.2.2). Catalysed by pyrimidine-nucleoside phosphorylase: EAV92_11570; purine/pyrimidine-nucleoside phosphorylase: EAV92_14420.
- Cytidine => CMP. ATP + Cytidine <=> ADP + CMP (R00513, EC 2.7.1.48). Catalysed by uridine kinase: EAV92_11280.
- Cytidine => CMP. UTP + Cytidine <=> UDP + CMP (R00516). Catalysed by uridine kinase: EAV92_11280.
- CMP <=> CDP. ATP + CMP <=> ADP + CDP (R00512, EC 2.7.4.25). Catalysed by CMP/dCMP kinase: EAV92_09325.
- dCMP => dUMP. dCMP + H2O <=> dUMP + Ammonia (R01663, EC 3.5.4.12). Catalysed by dCMP deaminase: EAV92_03455.
- dCMP => Deoxycytidine. dCMP + H2O <=> Deoxycytidine + Orthophosphate (R01664, EC 3.1.3.89). Catalysed by 5'-deoxynucleotidase: EAV92_02090.
- dCMP <=> dCDP. ATP + dCMP <=> ADP + dCDP (R01665, EC 2.7.4.25). Catalysed by CMP/dCMP kinase: EAV92_09325.
- 2'-Deoxy-5-hydroxymethylcytidine-5'-diphosphate => 2'-Deoxy-5-hydroxymethylcytidine-5'-triphosphate. 2'-Deoxy-5-hydroxymethylcytidine-5'-diphosphate + ATP <=> 2'-Deoxy-5-hydroxymethylcytidine-5'-triphosphate + ADP (R00139, EC 2.7.4.6). Catalysed by nucleoside-diphosphate kinase: EAV92_09155.
- Deoxycytidine => Deoxyuridine. Deoxycytidine + H2O <=> Deoxyuridine + Ammonia (R02485, EC 3.5.4.5). Catalysed by cytidine deaminase: cdd (EAV92_03710).
- Cytidine => CMP. GTP + Cytidine <=> GDP + CMP (R00517, EC 2.7.1.48). Catalysed by uridine kinase: EAV92_11280.
- Cytidine => CMP. dATP + Cytidine <=> dADP + CMP (R01548). Catalysed by uridine kinase: EAV92_11280.
- Cytidine => Uridine. Cytidine + H2O <=> Uridine + Ammonia (R01878, EC 3.5.4.5). Catalysed by cytidine deaminase: cdd.
- Cytidine => CMP. dGTP + Cytidine <=> dGDP + CMP (R02091). Catalysed by uridine kinase: EAV92_11280.
- Cytidine => CMP. dCTP + Cytidine <=> dCDP + CMP (R02371). Catalysed by uridine kinase: EAV92_11280.
- Cytidine => CMP. dUTP + Cytidine <=> dUDP + CMP (R02372). Catalysed by uridine kinase: EAV92_11280.
- 2',3'-Cyclic UMP => 3'-UMP. 2',3'-Cyclic UMP + H2O <=> 3'-UMP (R03538, EC 3.1.4.16). Catalysed by 2',3'-cyclic-nucleotide 2'-phosphodiesterase / 3'-nucleotidase: EAV92_21665; 2',3'-cyclic-nucleotide 2'-phosphodiesterase: EAV92_05400.
- 3'-UMP => Uridine. 3'-UMP + H2O <=> Uridine + Orthophosphate (R01877, EC 3.1.3.6). Catalysed by 2',3'-cyclic-nucleotide 2'-phosphodiesterase / 3'-nucleotidase: EAV92_21665.
- 2',3'-Cyclic CMP => 3'-CMP. 2',3'-Cyclic CMP + H2O <=> 3'-CMP (R03929, EC 3.1.4.16). Catalysed by 2',3'-cyclic-nucleotide 2'-phosphodiesterase / 3'-nucleotidase: EAV92_21665; 2',3'-cyclic-nucleotide 2'-phosphodiesterase: EAV92_05400.
- 3'-CMP => Cytidine. 3'-CMP + H2O <=> Cytidine + Orthophosphate (R02370, EC 3.1.3.6). Catalysed by 2',3'-cyclic-nucleotide 2'-phosphodiesterase / 3'-nucleotidase: EAV92_21665.

[Modules complete in this genome]
- Pyrimidine ribonucleotide biosynthesis, UMP => UDP/UTP,CDP/CTP (M00052)
- Deoxyribonucleotide biosynthesis, ADP/GDP/CDP/UDP => dATP/dGTP/dCTP/dUTP (M00053)
- Pyrimidine deoxyribonucleotide biosynthesis, UDP => dTTP (M00938)
